congenital adrenal insufficiency
Mus musculus, Rat Genome Database disease ontology annotations

An adrenal gland disease that is characterized by cortisol deficiency, hypoaldosteronism and excessive or insufficient sex hormones, has material basis in the mutation in the gene for 21-hydroxylase, 11beta-hydroxylase, 3beta-hydroxysteroid, 17alpha-hydroxylase or 20,22-desmolase.

Identifier: DOID:0050546
Synonyms: congenital adrenal insufficiency, with 46,XY sex reversal; CONGENITAL ADRENAL INSUFFICIENCY WITH 46, XY SEX REVERSAL OR 46,XY DISORDER OF SEX DEVELOPMENT-ADRENAL INSUFFICIENCY DUE TO CYP11A1 DEFICIENCY; congenital adrenal insufficiency, with 46,XY sex reversal, partial or complete; CYP11A1-RELATED CONDITION; P450scc deficiency
Parent terms: is a autosomal dominant disease; is a autosomal recessive disease; is a physical disorder; is a 46,XY complete gonadal dysgenesis; is a Adrenal Insufficiency
Evidence codes: ISO sequence orthology

Genes annotated directly (1):
- Cyp11a1 (cytochrome P450, family 11, subfamily a, polypeptide 1): ISO from CTD; ISO from OMIM; ISO from ClinVar PMID:12161514
